One subsystem of EMBL GEMs Thermodesulfovibrio yellowstonii DSM 11347, a genome-scale metabolic model of Thermodesulfovibrio yellowstonii DSM 11347: 3 reactions and 2 genes.
The model file names no subsystems; reactions are grouped by the subsystem or pathway that their identifiers have in BiGG, VMH, KEGG or MetaCyc, so a group may be only a fragment of its pathway.

1. DCMP deaminase, EC 3.5.4.12
   DCMP + H+ + H2O ⇌ DUMP + Ammonium  (cytosol)

2. DCTP deaminase, EC 3.5.4.13
   CTP + H+ + H2O → Ammonium + UTP  (cytosol)
   Genes: YP_002249727.1

3. Pyruvate kinase(5), EC 2.7.1.40
   H+ + IDP + Phosphoenolpyruvate → ITP + Pyruvate  (cytosol)
   Genes: YP_002248521.1

Genes: YP_002249727.1, YP_002248521.1

Subsystem: Pyrimidine metabolism